L-lysine biosynthesis via DAP pathway in Streptomyces lonarensis

Class: Amino-acid biosynthesis. Proteins placed by automatic annotation (unreviewed entries).

Sub-pathway: (S)-tetrahydrodipicolinate from L-aspartate
Step 1 of 4: aspartate kinase (EC 2.7.2.4). Genes: HCN56_23455 (A0A7X6D5B2)
  L-aspartate + ATP = 4-phospho-L-aspartate + ADP [RHEA:23776]
Step 2 of 4: aspartate-semialdehyde dehydrogenase (EC 1.2.1.11). Genes: asd (HCN56_13620, A0A7X6D1P5)
  L-aspartate 4-semialdehyde + phosphate + NADP(+) = 4-phospho-L-aspartate + NADPH + H(+) [RHEA:24284]
Step 3 of 4: 4-hydroxy-tetrahydrodipicolinate synthase (EC 4.3.3.7). Genes: dapA (HCN56_13025, A0A7X6HZB2)
  L-aspartate 4-semialdehyde + pyruvate = (2S,4S)-4-hydroxy-2,3,4,5-tetrahydrodipicolinate + H2O + H(+) [RHEA:34171]
Step 4 of 4: 4-hydroxy-tetrahydrodipicolinate reductase (EC 1.17.1.8). Genes: dapB (HCN56_13005, A0A7X6D1G2)
  (S)-2,3,4,5-tetrahydrodipicolinate + NAD(+) + H2O = (2S,4S)-4-hydroxy-2,3,4,5-tetrahydrodipicolinate + NADH + H(+) [RHEA:35323]
  (S)-2,3,4,5-tetrahydrodipicolinate + NADP(+) + H2O = (2S,4S)-4-hydroxy-2,3,4,5-tetrahydrodipicolinate + NADPH + H(+) [RHEA:35331]

Sub-pathway: LL-2,6-diaminopimelate from (S)-tetrahydrodipicolinate (succinylase route)
Step 1 of 3: 2,3,4,5-tetrahydropyridine-2,6-dicarboxylate N-succinyltransferase (EC 2.3.1.117). Genes: dapD (HCN56_10945, A0A7X6D0U0)
  (S)-2,3,4,5-tetrahydrodipicolinate + succinyl-CoA + H2O = (S)-2-succinylamino-6-oxoheptanedioate + CoA [RHEA:17325]

Sub-pathway: DL-2,6-diaminopimelate from LL-2,6-diaminopimelate
Step 1 of 1: diaminopimelate epimerase (EC 5.1.1.7). Genes: dapF (HCN56_09845, A0A7X6D0F3)
  (2S,6S)-2,6-diaminopimelate = meso-2,6-diaminopimelate [RHEA:15393]

Sub-pathway: L-lysine from DL-2,6-diaminopimelate
Step 1 of 1: diaminopimelate decarboxylase (EC 4.1.1.20). Genes: lysA (HCN56_05170, A0A7X6CYW9)
  meso-2,6-diaminopimelate + H(+) = L-lysine + CO2 [RHEA:15101]
